Organism: Calamus simplicifolius
Source: MapMan bin assignment (PLAZA 5.0)

Genes assigned to this bin (2):
- CALSI_Maker00000468
- CALSI_Maker00004444

MapMan bin: Cellular respiration > tricarboxylic acid cycle > mitochondrial NAD-dependent malic enzyme
Identifier: 2.3.9
Parent bin: Cellular respiration > tricarboxylic acid cycle
